Isopentenyl diphosphate biosynthesis via DXP pathway in Limosilactobacillus secaliphilus

Class: Isoprenoid biosynthesis. Proteins placed by automatic annotation (unreviewed entries).

Sub-pathway: isopentenyl diphosphate from 1-deoxy-D-xylulose 5-phosphate
Step 3 of 6: 4-(cytidine 5'-diphospho)-2-C-methyl-D-erythritol kinase (EC 2.7.1.148). Genes: ispE (IV45_GL001411, A0A0R2I256)
  4-CDP-2-C-methyl-D-erythritol + ATP = 4-CDP-2-C-methyl-D-erythritol 2-phosphate + ADP + H(+) [RHEA:18437]
